A KEGG organism pathway
Organism: Pseudarthrobacter psychrotolerans (Prokaryotes > Bacteria > Actinomycetota > Pseudarthrobacter)
Genes are placed on KEGG's reference pathway by orthology. The organism may not use every step.

## Reactions
3-Cyano-L-alanine => gamma-Glutamyl-beta-cyanoalanine. 3-Cyano-L-alanine + L-Glutamate <=> gamma-Glutamyl-beta-cyanoalanine + H2O (R03970, EC 2.3.2.2). Catalysed by gamma-glutamyltranspeptidase / glutathione hydrolase: ggt (GU243_04010).
3-Aminopropiononitrile => gamma-Glutamyl-beta-aminopropiononitrile. 3-Aminopropiononitrile + L-Glutamate <=> gamma-Glutamyl-beta-aminopropiononitrile + H2O (R03971, EC 2.3.2.2). Catalysed by gamma-glutamyltranspeptidase / glutathione hydrolase: ggt.
Dhurrin => (S)-4-Hydroxymandelonitrile. Dhurrin + H2O <=> (S)-4-Hydroxymandelonitrile + beta-D-Glucose (R10035, EC 3.2.1.21). Catalysed by beta-glucosidase: GU243_00345, GU243_00365; beta-glucosidase: GU243_09615, GU243_12420.
Glycine <=> L-Serine. 5,10-Methylenetetrahydrofolate + Glycine + H2O <=> Tetrahydrofolate + L-Serine (R00945, EC 2.1.2.1). Catalysed by glycine hydroxymethyltransferase: GU243_11270, GU243_15230, GU243_22245.
Prunasin => Mandelonitrile. Prunasin + H2O <=> Mandelonitrile + D-Glucose (R02558, EC 3.2.1.21). Catalysed by beta-glucosidase: GU243_00345, GU243_00365; beta-glucosidase: GU243_09615, GU243_12420.
Amygdalin => Prunasin. Prunasin + D-Glucose <=> Amygdalin + H2O (R02985, EC 3.2.1.21). Catalysed by beta-glucosidase: GU243_00345, GU243_00365; beta-glucosidase: GU243_09615, GU243_12420.
Lotaustralin => (2R)-2-Hydroxy-2-methylbutanenitrile. Lotaustralin + H2O <=> (2R)-2-Hydroxy-2-methylbutanenitrile + beta-D-Glucose (R10039, EC 3.2.1.21). Catalysed by beta-glucosidase: GU243_00345, GU243_00365; beta-glucosidase: GU243_09615, GU243_12420.
Linamarin => Acetone cyanohydrin. Linamarin + H2O <=> Acetone cyanohydrin + beta-D-Glucose (R10040, EC 3.2.1.21). Catalysed by beta-glucosidase: GU243_00345, GU243_00365; beta-glucosidase: GU243_09615, GU243_12420.

Name of this pathway: Cyanoamino acid metabolism - Pseudarthrobacter psychrotolerans
KEGG pathway psey00460
Class: Metabolism > Metabolism of other amino acids
